# Ribosome - Defluviicoccus vanus
KEGG pathway dvn03010
Organism: Defluviicoccus vanus (Prokaryotes > Bacteria > Alphaproteobacteria > Defluviicoccus)
The steps and any description are KEGG's general ones. This genome's genes are matched to them by orthology.
Class: Genetic Information Processing > Translation

Genes
HQ394_00180: 16S ribosomal RNA [K01977]
HQ394_04645: 16S ribosomal RNA [K01977]
HQ394_00195: 23S ribosomal RNA [K01980]
HQ394_04630: 23S ribosomal RNA [K01980]
rrf (HQ394_00200): 5S ribosomal RNA [K01985]
rrf (HQ394_04625): 5S ribosomal RNA [K01985]
rpsA (HQ394_04805): 30S ribosomal protein S1 [K02945]
rpsB (HQ394_16780): 30S ribosomal protein S2 [K02967]
rpsC (HQ394_04960): 30S ribosomal protein S3 [K02982]
rpsD (HQ394_13770): 30S ribosomal protein S4 [K02986]
rpsE (HQ394_04905): 30S ribosomal protein S5 [K02988]
rpsG (HQ394_05010): 30S ribosomal protein S7 [K02992]
rpsH (HQ394_04920): 30S ribosomal protein S8 [K02994]
rpsI (HQ394_18820): 30S ribosomal protein S9 [K02996]
rpsJ (HQ394_04995): 30S ribosomal protein S10 [K02946]
rpsK (HQ394_04875): 30S ribosomal protein S11 [K02948]
HQ394_05015: 30S ribosomal protein S12 [K02950]
rpsM (HQ394_04880): 30S ribosomal protein S13 [K02952]
rpsN (HQ394_04925): 30S ribosomal protein S14 [K02954]
rpsO (HQ394_05385): 30S ribosomal protein S15 [K02956]
rpsP (HQ394_16360): 30S ribosomal protein S16 [K02959]
rpsQ (HQ394_04945): 30S ribosomal protein S17 [K02961]
HQ394_03255: 30S ribosomal protein S18 [K02963]
HQ394_15985: 30S ribosomal protein S21 [K02970]
rplA (HQ394_05035): 50S ribosomal protein L1 [K02863]
rplB (HQ394_04975): 50S ribosomal protein L2 [K02886]
rplC (HQ394_04990): 50S ribosomal protein L3 [K02906]
rplD (HQ394_04985): 50S ribosomal protein L4 [K02926]
rplE (HQ394_04930): 50S ribosomal protein L5 [K02931]
rplF (HQ394_04915): 50S ribosomal protein L6 [K02933]
rplI (HQ394_03265): 50S ribosomal protein L9 [K02939]
rplJ (HQ394_05030): 50S ribosomal protein L10 [K02864]
rplL (HQ394_05025): 50S ribosomal protein L7/L12 [K02935]
rplM (HQ394_18815): 50S ribosomal protein L13 [K02871]
HQ394_04895: 50S ribosomal protein L15 [K02876]
rplP (HQ394_04955): 50S ribosomal protein L16 [K02878]
rplQ (HQ394_04865): 50S ribosomal protein L17 [K02879]
rplR (HQ394_04910): 50S ribosomal protein L18 [K02881]
rplS (HQ394_16345): 50S ribosomal protein L19 [K02884]
rplT (HQ394_09695): 50S ribosomal protein L20 [K02887]
rplU (HQ394_08025): 50S ribosomal protein L21 [K02888]
rplV (HQ394_04965): 50S ribosomal protein L22 [K02890]
HQ394_04980: 50S ribosomal protein L23 [K02892]
HQ394_05850: 50S ribosomal protein L25/general stress protein Ctc [K02897]
rpmA (HQ394_08030): 50S ribosomal protein L27 [K02899]
rpmB (HQ394_08335): 50S ribosomal protein L28 [K02902]
rpmC (HQ394_04950): 50S ribosomal protein L29 [K02904]
rpmD (HQ394_04900): 50S ribosomal protein L30 [K02907]
rpmE (HQ394_08300): 50S ribosomal protein L31 [K02909]
rpmF (HQ394_07695): 50S ribosomal protein L32 [K02911]
rpmG (HQ394_05945): 50S ribosomal protein L33 [K02913]
rpmH (HQ394_16545): 50S ribosomal protein L34 [K02914]
rpmI (HQ394_09700): 50S ribosomal protein L35 [K02916]
rpmJ (HQ394_06615): 50S ribosomal protein L36 [K02919]
